EMBL GEMs Bacteroides reticulotermitis JCM 10512: Alanine and Aspartate Metabolism
Organism: Bacteroides reticulotermitis JCM 10512
8 reactions and 11 genes.
The model file names no subsystems; reactions are grouped by the subsystem or pathway that their identifiers have in BiGG, VMH, KEGG or MetaCyc, so a group may be only a fragment of its pathway.

1. Alanine racemase, EC 5.1.1.1
   L-Alanine <-> D-Alanine  (cytosol)
   Genes: WP_044162281.1

2. L-alanine transaminase, EC 2.6.1.2
   2-Oxoglutarate + L-Alanine <-> L-Glutamate + Pyruvate  (cytosol)
   Genes: WP_044162034.1

3. Aspartate transaminase, EC 2.6.1.1
   2-Oxoglutarate + L-Aspartate <-> L-Glutamate + Oxaloacetate  (cytosol)
   Genes: WP_044159703.1 or WP_044161347.1 or WP_044162034.1 or WP_044164400.1 or WP_044165020.1 or WP_044165421.1

4. E L-alanine-alpha-keto acid aminotransferase, EC 2.6.1.12
   L-Alanine + Oxaloacetate <-> L-Aspartate + Pyruvate  (cytosol)
   Genes: WP_044160424.1

5. Asparagine synthetase, EC 6.3.1.1
   L-Aspartate + ATP + Ammonium -> AMP + L-Asparagine + H+ + Diphosphate  (cytosol)
   Genes: WP_044164766.1

6. L-asparaginase, EC 3.5.1.38
   L-Asparagine + H2O -> L-Aspartate + Ammonium  (cytosol)
   Genes: WP_044165002.1

7. L-aspartate oxidase, EC 1.4.3.2
   L-Aspartate + H2O + O2 -> Hydrogen peroxide + Ammonium + Oxaloacetate  (cytosol)
   Genes: WP_044164824.1

8. L-asparaginase, EC 3.5.1.38
   L-Asparagine + H2O -> L-Aspartate + Ammonium  (periplasm)
   Genes: WP_044165002.1